Pathway: Starch and sucrose metabolism - Nocardioides marmotae
KEGG pathway nmar00500
Organism: Nocardioides marmotae (Prokaryotes > Bacteria > Actinomycetota > Nocardioides)
Derived from the reference map by orthology, which does not show that the pathway is active here.
Only part of this genome's gene assignments is listed here.
Class: Metabolism > Carbohydrate metabolism

Trehalose biosynthesis, D-glucose-1P => trehalose (module M00565, partly present):
1) D-Glucose 1-phosphate => ADP-glucose. Reaction R00948.
2) ADP-glucose => Amylose. Reaction R02421.
3) Amylose <=> Starch (R02110, EC 2.4.1.18). Catalysed by 1,4-alpha-glucan branching enzyme: glgB (HPC71_14780).
4) Starch => Maltodextrin. Starch + n H2O <=> (n+1) Maltodextrin (R11261, EC 3.2.1.68). Catalysed by isoamylase: glgX (HPC71_00695), glgX (HPC71_14755).
5) Maltodextrin <=> 1-alpha-D-[(1->4)-alpha-D-Glucosyl](n-1)-alpha-D-glucopyranoside (R01824, EC 5.4.99.15). Catalysed by (1->4)-alpha-D-glucan 1-alpha-D-glucosylmutase: treY (HPC71_00690).
6) 1-alpha-D-[(1->4)-alpha-D-Glucosyl](n-1)-alpha-D-glucopyranoside => alpha,alpha-Trehalose. 1-alpha-D-[(1->4)-alpha-D-Glucosyl](n-1)-alpha-D-glucopyranoside + H2O <=> alpha,alpha-Trehalose + Maltodextrin (R11256, EC 3.2.1.141). Catalysed by maltooligosyltrehalose trehalohydrolase: treZ (HPC71_00685).

Further reactions:
D-Glucose 1-phosphate => UDP-glucose. UTP + D-Glucose 1-phosphate <=> Diphosphate + UDP-glucose (R00289, EC 2.7.7.9). Catalysed by UTP--glucose-1-phosphate uridylyltransferase: HPC71_03165.
Starch => D-Glucose 1-phosphate. Starch + Orthophosphate <=> Amylose + D-Glucose 1-phosphate (R02111, EC 2.4.1.1). Catalysed by glycogen phosphorylase: glgP (HPC71_14760); 4-alpha-glucanotransferase: malQ (HPC71_19425).
D-Glucose 6-phosphate <=> D-Fructose 6-phosphate (R00771, EC 5.3.1.9). Catalysed by glucose-6-phosphate isomerase: pgi (HPC71_09845).
alpha,alpha'-Trehalose 6-phosphate => alpha,alpha-Trehalose. alpha,alpha'-Trehalose 6-phosphate + H2O <=> alpha,alpha-Trehalose + Orthophosphate (R02778, EC 3.1.3.12). Catalysed by trehalose 6-phosphate phosphatase: otsB (HPC71_17890).
D-Glucose 1-phosphate + ADP-glucose => alpha-Maltose 1-phosphate. ADP-glucose + D-Glucose 1-phosphate <=> ADP + alpha-Maltose 1-phosphate (R11530, EC 2.4.1.342). Catalysed by alpha-maltose-1-phosphate synthase: glgA (HPC71_04035).
Cellobiose => D-Glucose. Cellobiose + H2O <=> 2 D-Glucose (R00306, EC 3.2.1.21). Catalysed by beta-glucosidase: HPC71_18220, HPC71_20360.
Cellulose => Cellodextrin. Cellulose + H2O <=> Cellulose + Cellodextrin (R11307, EC 3.2.1.4). Catalysed by endoglucanase: HPC71_02990, HPC71_09730, HPC71_13740, HPC71_16455, HPC71_20525.
Cellodextrin => Cellobiose + D-Glucose. Cellodextrin + (n-2) H2O <=> (n-2) D-Glucose + Cellobiose (R02887, EC 3.2.1.21). Catalysed by beta-glucosidase: HPC71_18220, HPC71_20360.
Cellodextrin <=> Cellobiose (R11308, EC 3.2.1.4). Catalysed by endoglucanase: HPC71_02990, HPC71_09730, HPC71_13740, HPC71_16455, HPC71_20525.
Starch <=> Dextrin + Maltose (R02112, EC 3.2.1.1). Catalysed by maltose alpha-D-glucosyltransferase / alpha-amylase: treS (HPC71_14770).
Maltose => D-Glucose. Maltose + H2O <=> 2 D-Glucose (R00028, EC 3.2.1.20). Catalysed by alpha-glucosidase: HPC71_18010.
Maltose <=> alpha,alpha-Trehalose (R01557, EC 5.4.99.16). Catalysed by maltose alpha-D-glucosyltransferase / alpha-amylase: treS.
Maltose => D-Glucose + Amylose. Amylose + n D-Glucose <=> n Maltose (R05196, EC 2.4.1.25). Catalysed by 4-alpha-glucanotransferase: malQ.
Maltodextrin => Maltose. Maltodextrin + H2O <=> Maltose (R11262, EC 3.2.1.1). Catalysed by maltose alpha-D-glucosyltransferase / alpha-amylase: treS.
Sucrose => D-Glucose + D-Fructose. Sucrose + H2O <=> D-Fructose + D-Glucose (R00801, EC 3.2.1.20). Catalysed by alpha-glucosidase: HPC71_18010.
D-Fructose => D-Fructose 6-phosphate. ATP + D-Fructose <=> ADP + D-Fructose 6-phosphate (R00760, EC 2.7.1.4). Catalysed by fructokinase: HPC71_17365.
beta-D-Glucoside => D-Glucose. beta-D-Glucoside + H2O <=> D-Glucose + ROH (R03527, EC 3.2.1.21). Catalysed by beta-glucosidase: HPC71_18220, HPC71_20360.
